753.27 (emmamglass/PATHGENN): Citrate cycle (TCA cycle)
Organism: Pasteurella canis
12 reactions and 16 genes.
The model file names no subsystems; reactions are grouped by the subsystem or pathway that their identifiers have in BiGG, VMH, KEGG or MetaCyc, so a group may be only a fragment of its pathway.
Identifiers like hap:HAPS_1602 are KEGG genes, often of other species, which seem to stand in for this genome's matching genes.

1. Fumarate Hydratase, EC 4.2.1.2
   L-Malate ⇌ H2O + Fumarate  (cytosol)
   Genes: hap:HAPS_1602 or ccv:CCV52592_0433

2. Complex_II, EC 1.3.5.1
   Succinate + Q ⇌ QH2 + Fumarate  (cytosol)
   Genes: pmu:PM0201 or pmu:PM0198 or pmv:PMCN06_1100 or pdag:4362423_01151 or caba:SBC2_75270 or lhk:LHK_02418

3. Succinate Thiokinase, EC 6.2.1.5
   ATP + CoA + Succinate ⇌ ADP + Phosphate + Succinyl-CoA  (cytosol)
   Genes: pdag:4362423_00897 or pmv:PMCN06_1012

4. 2-oxoacid dehydrogenase family protein, EC 2.3.1.61
   Succinyl-CoA + Dihydrolipoamide-E ⇌ S-Succinyldihydrolipoamide-E + CoA  (cytosol)
   Genes: pdag:4362423_00899

5. 2-oxoglutarate dehydrogenase E1 component, putative / oxoglutarate decarboxylase, putative / alpha-ketoglutaric dehydrogenase, putative, EC 1.2.4.2
   Enzyme N6-(lipoyl)lysine + 3-Carboxy-1-hydroxypropyl-ThPP ⇌ S-Succinyldihydrolipoamide-E + TPP  (cytosol)
   Genes: pdag:4362423_00900

6. 2-Oxoglutarate Dehydrogenase E1 Component, Putative / Oxoglutarate Decarboxylase, Putative / Alpha-Ketoglutaric Dehydrogenase, Putative, EC 1.2.4.2
   2-Oxoglutarate + TPP + H+ → 3-Carboxy-1-hydroxypropyl-ThPP + CO2  (cytosol)
   Genes: pdag:4362423_00900

7. Malate Dehydrogenase (Nad), EC 1.1.1.299, 1.1.1.37
   NAD + L-Malate ⇌ NADH + Oxaloacetate + H+  (cytosol)
   Genes: pdag:4362423_00924

8. Citrate Synthase, EC 2.3.3.1, 2.3.3.16, 2.3.3.3
   H2O + Acetyl-CoA + Oxaloacetate → CoA + H+ + Citrate  (cytosol)
   Genes: pmu:PM0276

9. Aconitate Hydratase, EC 4.2.1.3, 4.2.1.4
   Citrate ⇌ H2O + cis-Aconitate  (cytosol)
   Genes: pdag:4362423_01146

10. Aconitate Hydratase, Cytoplasmic, Putative / Citrate Hydro-Lyase/Aconitase, Putative, EC 4.2.1.3
   cis-Aconitate + H2O ⇌ Isocitrate  (cytosol)
   Genes: pdag:4362423_01146

11. Isocitrate:Nadp+ Oxidoreductase, EC 1.1.1.42
   NADP + Isocitrate ⇌ NADPH + H+ + Oxalosuccinate  (cytosol)
   Genes: pdag:4362423_01687

12. IDH (ambiguous), EC 1.1.1.42, 4.1.1.-
   Oxalosuccinate + H+ → CO2 + 2-Oxoglutarate  (cytosol)
   Genes: pdag:4362423_01687